Coenzyme A biosynthesis in Pseudotabrizicola algicola

Class: Cofactor biosynthesis. Proteins placed by automatic annotation (unreviewed entries).

Sub-pathway: CoA from (R)-pantothenate
Step 1 of 5: pantothenate kinase (EC 2.7.1.33). Genes: coaX (G3572_00450, A0A6B3RNL1)
  (R)-pantothenate + ATP = (R)-4'-phosphopantothenate + ADP + H(+) [RHEA:16373]
Step 3 of 5: phosphopantothenoylcysteine decarboxylase (EC 4.1.1.36); phosphopantothenate--cysteine ligase (CTP) (EC 6.3.2.5). Genes: coaBC (G3572_15145, A0A6B3RN91)
  N-[(R)-4-phosphopantothenoyl]-L-cysteine + H(+) = (R)-4'-phosphopantetheine + CO2 [RHEA:16793]
  (R)-4'-phosphopantothenate + L-cysteine + CTP = N-[(R)-4-phosphopantothenoyl]-L-cysteine + CMP + diphosphate + H(+) [RHEA:19397]
Step 4 of 5: pantetheine-phosphate adenylyltransferase (EC 2.7.7.3). Genes: coaD (G3572_02590, A0A6B3RIR1)
  (R)-4'-phosphopantetheine + ATP + H(+) = 3'-dephospho-CoA + diphosphate [RHEA:19801]
Step 5 of 5: dephospho-CoA kinase (EC 2.7.1.24). Genes: coaE (G3572_17970, A0A6B3RRJ7)
  3'-dephospho-CoA + ATP = ADP + CoA + H(+) [RHEA:18245]
